Folate Metabolism in Spirochaeta cellobiosiphila DSM 17781
Subsystem of EMBL GEMs Spirochaeta cellobiosiphila DSM 17781, a genome-scale metabolic model of Spirochaeta cellobiosiphila DSM 17781. It holds 12 reactions and 10 genes.
The model file names no subsystems; reactions are grouped by the subsystem or pathway that their identifiers have in BiGG, VMH, KEGG or MetaCyc, so a group may be only a fragment of its pathway.

reaction | equation | compartment | EC | gene rule | PMID
GCALDD: Glycolaldehyde dehydrogenase | Glycolaldehyde + H2O + NAD+ → Glycolate + 2 H+ + NADH | cytosol | 1.2.1.21 | WP_037572159.1 | -
HPPK: 2-amino-4-hydroxy-6-hydroxymethyldihydropteridine diphosphokinase | ATP + 2 Amino 4 hydroxy 6 hydroxymethyl 7 8 dihydropteridine → AMP + H+ + 2 Amino 4 hydroxy 6 hydroxymethyl 7 8 dihydropteridine diphosphate | cytosol | - | WP_083963675.1 | -
FOLD3: Dihydropteroate synthase | 4-Aminobenzoate + 2 Amino 4 hydroxy 6 hydroxymethyl 7 8 dihydropteridine diphosphate → Dihydropteroate + Diphosphate | cytosol | 2.5.1.15 | WP_053228216.1 | -
MTHFD: Methylenetetrahydrofolate dehydrogenase (NADP) | 5,10-Methylenetetrahydrofolate + NADP+ ⇌ 5,10-Methenyltetrahydrofolate + NADPH | cytosol | 1.5.1.5 | WP_028973151.1 | -
MTHFC: Methenyltetrahydrofolate cyclohydrolase | H2O + 5,10-Methenyltetrahydrofolate ⇌ 10-Formyltetrahydrofolate + H+ | cytosol | 3.5.4.9 | WP_028973151.1 or WP_037573052.1 | -
FTHFD: Formyltetrahydrofolate deformylase | 10-Formyltetrahydrofolate + H2O → Formate + H+ + 5,6,7,8-Tetrahydrofolate | cytosol | 3.5.1.10 | WP_028972839.1 | -
FTHFLi: Formate-tetrahydrofolate ligase | ATP + Formate + 5,6,7,8-Tetrahydrofolate → 10-Formyltetrahydrofolate + ADP + Phosphate | cytosol | 6.3.4.3 | WP_028973151.1 or WP_037573052.1 | -
THFAT: Tetrahydrofolate aminomethyltransferase | H2O + 5,10-Methenyltetrahydrofolate → 5-Formyltetrahydrofolate + H+ | cytosol | 2.1.2.10 | WP_028975178.1 | -
FTHFCL: 5 formethyltetrahydrofolate cyclo ligase | 5-Formyltetrahydrofolate + ATP → ADP + 5,10-Methenyltetrahydrofolate + Phosphate | cytosol | 6.3.3.2 | WP_028974660.1 | -
MTHFR3: 5 10 methylenetetrahydrofolatereductase  NADPH | 2 H+ + 5,10-Methylenetetrahydrofolate + NADPH → 5-Methyltetrahydrofolate + NADP+ | cytosol | 1.5.1.20 | WP_083963582.1 | -
DHFOR2: Dihydrofolate reductase | 7,8-Dihydrofolate + NADP+ ⇌ NADPH + Folate | cytosol | - | WP_028974608.1 | -
FOLR2: Folate reductase | NADPH + Folate → 7,8-Dihydrofolate + NADP+ | cytosol | 1.5.1.3 | WP_028974608.1 | -